Ethanolamine degradation in Leptospira jelokensis

Class: Amine and polyamine degradation. Proteins placed by automatic annotation (unreviewed entries).

Member: ethanolamine ammonia-lyase (EC 4.3.1.7). Genes: eutC (EHQ62_02205, A0A4Z0ZX79), eutB (EHQ62_02210, A0A4Z1A401)
  ethanolamine = acetaldehyde + NH4(+) [RHEA:15313]
